Pathway: Pertussis - Ornithorhynchus anatinus (platypus)
KEGG pathway oaa05133
Organism: Ornithorhynchus anatinus (platypus) (Eukaryotes > Animals > Mammals > Monotremata)
The steps and any description are KEGG's general ones. This genome's genes are matched to them by orthology.
Class: Human Diseases > Infectious disease: bacterial

Pertussis, also known as whooping cough, is an acute respiratory infectious disease caused by a bacteria called Bordetella Pertussis. The characteristic symptoms are paroxysmal cough, inspiratory wheezing and post-tussive vomiting. Following the inhalation of respiratory secretions from an infected individual, bacteria enter the upper respiratory tract and adhere to epithelial cells. Several adhesion factors have been implicated: the filamentous hemagglutinin (FHA), fimbriae, and pertactin (Prn). Pertussis toxin (Ptx) and adenylate cyclase toxin (ACT) have been identified so far as major protein toxins of B. pertussis. PTX is a hexameric AB5-type exotoxin. Catalytic A subunit catalyzes the ADP-ribosylation of the Gi subunits of the heterotrimeric G protein, then inhibits multiple downstream pathways. ACT is able to penetrate the cytoplasmic membrane of host cells and becomes activated through the cleavage and the binding of calmodulin (CaM). Activated ACT converts ATP to cyclic AMP and subverts cellular signaling pathways.

[Interactions and regulation (reference wiring, genes placed by orthology)]
ATP is linked to RHOA/100079193 [RHOA] (relation type not given).
RHOA/100079193 [RHOA] indirectly activates CFL2/CFL1.
Potassium cation is linked to the complex of 100078458 [CASP1] + NLRP12/100090598 [NLRP3] + 100087358 [PYCARD] (relation type not given).
The complex of 100078458 [CASP1] + NLRP12/100090598 [NLRP3] + 100087358 [PYCARD] activates 103165286 [IL1B].
3',5'-Cyclic AMP is linked to MAPK13 group (MAPK13, MAPK11, MAPK14, MAPK12) and MAPK1/MAPK3 (relation type not given).
MAPK13 group activates FOS by phosphorylation.
MAPK1/MAPK3 activates FOS by phosphorylation.
SERPING1 inhibits the complex of C1R + C1S + C1QB group (C1QB, C1QA, C1QC, 100091494 [C1QA], 100080523 [C1QG]).
The complex of C1R + C1S + C1QB group activates the complex of C4A + 100089242 [C2].
The complex of C4A + 100089242 [C2] indirectly activates 100074341 [C3]/100074389 [C3] and C5.
C4BPA/C4BPB/114813132 [C4BPA] inhibits C4A.
IRF1 induces expression of IL12A/IL12B.
IRF8 induces expression of IL12A/IL12B.
TLR4/100077705 [TLR4] activates the complex of MYD88 + TIRAP and TICAM2.
TLR4/100077705 [TLR4] indirectly activates MAPK1/MAPK3 and GNAI1/GNAI2/GNAI3 by phosphorylation.
TICAM2 activates TICAM1.
TICAM1 indirectly activates IRF3.
GNAI1/GNAI2/GNAI3 indirectly activates MAPK13 group, MAPK9/MAPK8/MAPK10 and MAPK1/MAPK3 by phosphorylation.
MAPK9/MAPK8/MAPK10 activates FOS by phosphorylation.
MYD88 activates the complex of IRAK1 + IRAK4/100088157 [IRAK4].
The complex of IRAK1 + IRAK4/100088157 [IRAK4] activates TRAF6.
TRAF6 indirectly activates MAPK13 group and MAPK9/MAPK8/MAPK10 by phosphorylation.
TRAF6 indirectly activates NFKB1/RELA/100081469 [NFKB1].
NOD1 indirectly activates 103165286 [IL1B].
103165286 [IL1B] indirectly activates NOS2.

[Genes]
C1R (100090998): complement C1r-A subcomponent-like [K01330; EC 3.4.21.41]
C1S (100085003): complement C1s subcomponent-like [K01331; EC 3.4.21.42]
100089242: LOW QUALITY PROTEIN: uncharacterized protein LOC100089242 [K01332; EC 3.4.21.43]
100078458: caspase-1-like [K01370; EC 3.4.22.36]
CALM1 (100075369): calmodulin-like [K02183]
CALM2 (100083509): calmodulin-2 [K02183]
CALML4 (100085837): calmodulin-like protein 4 isoform X1 [K02183]
100085924: uncharacterized LOC100085924 [K02183]
103165382: calmodulin-A-like [K02183]
CALM3 (114812128): calmodulin-3 [K02183]
CALML3 (114816270): calmodulin-like protein 3 [K02183]
CASP3 (100087105): caspase-3-like [K02187; EC 3.4.22.56]
100081469: nuclear factor NF-kappa-B p105 subunit-like [K02580]
NFKB1 (100083819): nuclear factor NF-kappa-B p105 subunit-like [K02580]
TNF (100085643): tumor necrosis factor-like [K03156]
TRAF6 (100077058): TNF receptor-associated factor 6-like [K03175; EC 2.3.2.27]
100091494: complement C1q subcomponent subunit A-like [K03986]
C1QB (114812254): complement C1q subcomponent subunit B [K03987]
100080523: complement C1q subcomponent subunit C [K03988]
C1QA (100089335): complement C1q subcomponent subunit C-like [K03988]
C1QC (120638388): complement C1q subcomponent subunit C [K03988]
C4A (103165320): complement C4-A [K03989]
100074341: complement C3-like [K03990]
100074389: LOW QUALITY PROTEIN: complement C3-like [K03990]
C5 (100681650): complement C5 [K03994]
SERPING1 (100079402): plasma protease C1 inhibitor-like [K04001]
C4BPA (100087150): C4b-binding protein alpha chain-like [K04002]
114813132: complement component 4 binding protein alpha [K04002]
C4BPB (103170832): complement component 4 binding protein beta [K04003]
MAPK1 (100085480): mitogen-activated protein kinase 1-like [K04371; EC 2.7.11.24]
MAPK3 (100086487): mitogen-activated protein kinase 3 [K04371; EC 2.7.11.24]
FOS (100075021): proto-oncogene c-Fos-like [K04379]
CD14 (100682230): monocyte differentiation antigen CD14-like [K04391]
CASP7 (100082745): caspase-7-like [K04397; EC 3.4.22.60]
114817891: caspase-7-like [K04397; EC 3.4.22.60]
MAPK9 (100073424): mitogen-activated protein kinase 9 [K04440; EC 2.7.11.24]
MAPK8 (100076033): mitogen-activated protein kinase 8 [K04440; EC 2.7.11.24]
MAPK10 (100082590): uncharacterized LOC100082590 [K04440; EC 2.7.11.24]
MAPK13 (100078507): mitogen-activated protein kinase 13-like [K04441; EC 2.7.11.24]
MAPK11 (100091330): mitogen-activated protein kinase 11-like [K04441; EC 2.7.11.24]
MAPK14 (100092264): mitogen-activated protein kinase 14 isoform X1 [K04441; EC 2.7.11.24]
MAPK12 (100093026): mitogen-activated protein kinase 12-like [K04441; EC 2.7.11.24]
RHOA (100073519): transforming protein RhoA-like [K04513]
100079193: transforming protein RhoA-like [K04513]
103165286: interleukin 1 beta [K04519]
GNAI1 (100075665): guanine nucleotide-binding protein G(i) subunit alpha-1-like [K04630]
GNAI2 (100077742): guanine nucleotide-binding protein G(i) subunit alpha-2 isoform X1 [K04630]
GNAI3 (100089995): guanine nucleotide-binding protein G(k) subunit alpha-like [K04630]
MYD88 (100077067): myeloid differentiation primary response protein MyD88-like [K04729]
IRAK1 (100077683): interleukin-1 receptor-associated kinase 1-like [K04730; EC 2.7.11.1]
100088157: interleukin-1 receptor-associated kinase 4-like [K04733; EC 2.7.11.1]
IRAK4 (100093279): interleukin-1 receptor-associated kinase 4-like [K04733; EC 2.7.11.1]
RELA (100074633): transcription factor p65-like [K04735]
LY96 (103165477): lymphocyte antigen 96 [K05400]
TIRAP (100084424): toll/interleukin-1 receptor domain-containing adapter protein-like [K05403]
IL6 (100083298): interleukin-6-like [K05405]
IL12A (100086041): uncharacterized LOC100086041 [K05406]
TICAM2 (100077327): toll-like receptor adaptor molecule 2 [K05409]
IRF3 (114814621): interferon regulatory factor 3 [K05411]
IL12B (100074930): interleukin-12 subunit beta-like [K05425]
IL23A (100087533): interleukin-23 subunit alpha-like [K05426]
IL10 (100077352): uncharacterized LOC100077352 [K05443]
ITGB1 (100073959): integrin beta-1-like [K05719]
CFL2 (100081338): cofilin-2-like [K05765]
CFL1 (114810163): cofilin-1 [K05765]
TICAM1 (100086769): TIR domain-containing adapter molecule 1-like [K05842]
ITGAM (100085462): integrin, alpha M (complement component 3 receptor 3 subunit) [K06461]
ITGB2 (100092394): integrin beta-2 [K06464]
ITGA5 (100090507): integrin alpha-5 [K06484]
NOD1 (100081351): nucleotide-binding oligomerization domain containing 1 [K08727]
IRF1 (100077685): interferon regulatory factor 1-like [K09444]
103170567: interleukin 8 [K10030]
100075818: pulmonary surfactant-associated protein A-like [K10067]
IRF8 (100076859): interferon regulatory factor 8 [K10155]
100077705: toll-like receptor 4-like [K10160]
TLR4 (114811053): toll-like receptor 4 [K10160]
100087358: apoptosis-associated speck-like protein containing a CARD-like [K12799]
NLRP12 (100087792): NLR family, pyrin domain containing 12 [K12800]
100090598: NACHT, LRR and PYD domains-containing protein 3 [K12800]
NOS2 (100075386): nitric oxide synthase 2, inducible [K13241; EC 1.14.13.39]
